Organism: Arthrobacter psychrolactophilus. Proteins placed by automatic annotation (unreviewed entries).

Sub-pathway: D-ribose 5-phosphate from beta-D-ribopyranose
Step 2 of 2: ribokinase (EC 2.7.1.15). Genes: rbsK (CVS30_00610, A0A2V5JIL0)
  D-ribose + ATP = D-ribose 5-phosphate + ADP + H(+) [RHEA:13697]

Pathway: D-ribose degradation (carbohydrate metabolism) in Arthrobacter psychrolactophilus.
